Organism: Olea europaea
Source: MapMan bin assignment (PLAZA 5.0)

Genes assigned to this bin (1):
- Oeu034036.2

MapMan bin: Lipid metabolism > lipid A biosynthesis > tetra-acyl-disaccharide kinase (LpxK)
Identifier: 5.6.5
Parent bin: Lipid metabolism > lipid A biosynthesis
